N-Glycan biosynthesis - Chrysemys picta (western painted turtle)
KEGG pathway cpic00510
Organism: Chrysemys picta (western painted turtle) (Eukaryotes > Animals > Reptiles > Testudines)
The steps and any description are KEGG's general ones. This genome's genes are matched to them by orthology.
Class: Metabolism > Glycan biosynthesis and metabolism

N-glycans or asparagine-linked glycans are major constituents of glycoproteins in eukaryotes. N-glycans are covalently attached to asparagine with the consensus sequence of Asn-X-Ser/Thr by an N-glycosidic bond, GlcNAc b1- Asn. Biosynthesis of N-glycans begins on the cytoplasmic face of the ER membrane with the transferase reaction of UDP-GlcNAc and the lipid-like precursor P-Dol (dolichol phosphate) to generate GlcNAc a1- PP-Dol. After sequential addition of monosaccharides by ALG glycosyltransferases, the N-glycan precursor is attached by the OST (oligosaccharyltransferase) complex to the polypeptide chain that is being synthesized and translocated through the ER membrane. The protein-bound N-glycan precursor is subsequently trimmed, extended, and modified in the ER and Golgi by a complex series of reactions catalyzed by membrane-bound glycosidases and glycosyltransferases. N-glycans thus synthesized are classified into three types: high-mannose type, complex type, and hybrid type. Defects in N-glycan biosynthesis lead to a variety of human diseases known as congenital disorders of glycosylation.

## N-glycan precursor biosynthesis (module M00055, complete in this genome)
Step 1: Dolichyl phosphate => N-Acetyl-D-glucosaminyldiphosphodolichol. UDP-N-acetyl-alpha-D-glucosamine + Dolichyl phosphate <=> UMP + N-Acetyl-D-glucosaminyldiphosphodolichol (R05969, EC 2.7.8.15). Catalysed by UDP-N-acetylglucosamine--dolichyl-phosphate N-acetylglucosaminephosphotransferase: DPAGT1 (101950614).
Step 2: N-Acetyl-D-glucosaminyldiphosphodolichol => N,N'-Chitobiosyldiphosphodolichol. UDP-N-acetyl-D-glucosamine + N-Acetyl-D-glucosaminyldiphosphodolichol <=> UDP + N,N'-Chitobiosyldiphosphodolichol (R05970, EC 2.4.1.141). Catalysed by beta-1,4-N-acetylglucosaminyltransferase: 101934505; beta-1,4-N-acetylglucosaminyltransferase: ALG14 (101942502).
Step 3: N,N'-Chitobiosyldiphosphodolichol => (GlcNAc)2 (Man)1 (PP-Dol)1. GDP-D-mannose + N,N'-Chitobiosyldiphosphodolichol <=> GDP + G00003 (R05972, EC 2.4.1.142). Catalysed by beta-1,4-mannosyltransferase: ALG1 (101939553).
Step 4: (GlcNAc)2 (Man)1 (PP-Dol)1 => (GlcNAc)2 (Man)2 (PP-Dol)1. GDP-D-mannose + G00003 <=> GDP + G00004 (R05973, EC 2.4.1.132). Catalysed by alpha-1,3/alpha-1,6-mannosyltransferase: ALG2 (101942628).
Step 5: (GlcNAc)2 (Man)2 (PP-Dol)1 => (GlcNAc)2 (Man)3 (PP-Dol)1. GDP-D-mannose + G00004 <=> GDP + G00005 (R06238, EC 2.4.1.257). Catalysed by alpha-1,3/alpha-1,6-mannosyltransferase: ALG2.
Step 6: (GlcNAc)2 (Man)3 (PP-Dol)1 => (GlcNAc)2 (Man)4 (PP-Dol)1. G00005 + GDP-D-mannose <=> G10526 + GDP (R06127, EC 2.4.1.131). Catalysed by alpha-1,2-mannosyltransferase: ALG11 (101944769).
Step 7: (GlcNAc)2 (Man)4 (PP-Dol)1 => (GlcNAc)2 (Man)5 (PP-Dol)1. G10526 + GDP-D-mannose <=> G00006 + GDP (R06128, EC 2.4.1.131). Catalysed by alpha-1,2-mannosyltransferase: ALG11.
Step 8: (GlcNAc)2 (Man)5 (PP-Dol)1 => (GlcNAc)2 (Man)6 (PP-Dol)1. Dolichyl phosphate D-mannose + G00006 <=> Dolichyl phosphate + G10595 (R06258, EC 2.4.1.258). Catalysed by alpha-1,3-mannosyltransferase: ALG3 (101941423).
Step 9: (GlcNAc)2 (Man)6 (PP-Dol)1 => (GlcNAc)2 (Man)7 (PP-Dol)1. Dolichyl phosphate D-mannose + G10595 <=> Dolichyl phosphate + G10596 (R06259, EC 2.4.1.259). Catalysed by alpha-1,2-mannosyltransferase: ALG9 (101941833).
Step 10: (GlcNAc)2 (Man)7 (PP-Dol)1 => (GlcNAc)2 (Man)8 (PP-Dol)1. Dolichyl phosphate D-mannose + G10596 <=> Dolichyl phosphate + G10597 (R06260, EC 2.4.1.260). Catalysed by alpha-1,6-mannosyltransferase: ALG12 (101946366).
Step 11: (GlcNAc)2 (Man)8 (PP-Dol)1 => (GlcNAc)2 (Man)9 (PP-Dol)1. Dolichyl phosphate D-mannose + G10597 <=> Dolichyl phosphate + G00007 (R06261, EC 2.4.1.261). Catalysed by alpha-1,2-mannosyltransferase: ALG9.
Step 12: From the substrate of step 1: Dolichyl phosphate => Dolichyl beta-D-glucosyl phosphate. UDP-glucose + Dolichyl phosphate <=> UDP + Dolichyl beta-D-glucosyl phosphate (R01005, EC 2.4.1.117). Catalysed by dolichyl-phosphate beta-glucosyltransferase: ALG5 (101947359).
Step 13: Dolichyl beta-D-glucosyl phosphate + (GlcNAc)2 (Man)9 (PP-Dol)1 => (Glc)1 (GlcNAc)2 (Man)9 (PP-Dol)1. Dolichyl D-glucosyl phosphate + G00007 <=> Dolichyl phosphate + G10598 (R06262, EC 2.4.1.267). Catalysed by alpha-1,3-glucosyltransferase: ALG6 (101946897).
Step 14: (Glc)1 (GlcNAc)2 (Man)9 (PP-Dol)1 => (Glc)2 (GlcNAc)2 (Man)9 (PP-Dol)1. Dolichyl D-glucosyl phosphate + G10598 <=> Dolichyl phosphate + G10599 (R06263, EC 2.4.1.265). Catalysed by alpha-1,3-glucosyltransferase: ALG8 (101940096).
Step 15: (Glc)2 (GlcNAc)2 (Man)9 (PP-Dol)1 => (Glc)3 (GlcNAc)2 (Man)9 (PP-Dol)1. Dolichyl D-glucosyl phosphate + G10599 <=> Dolichyl phosphate + G00008 (R06264, EC 2.4.1.256). Catalysed by alpha-1,2-glucosyltransferase: ALG10 (101950653).

## N-glycan biosynthesis, complex type (module M00075, complete in this genome)
Step 1: (GlcNAc)3 (Man)5 (Asn)1 => (GlcNAc)3 (Man)3 (Asn)1. G00013 + 2 H2O <=> G00014 + 2 alpha-D-Mannose (R05984, EC 3.2.1.114). Catalysed by alpha-mannosidase II: MAN2A1 (101937670), MAN2A2 (101953630).
Step 2: (GlcNAc)3 (Man)3 (Asn)1 => (GlcNAc)4 (Man)3 (Asn)1. UDP-N-acetyl-D-glucosamine + G00014 <=> UDP + G00015 (R05985, EC 2.4.1.143). Catalysed by alpha-1,6-mannosyl-glycoprotein beta-1,2-N-acetylglucosaminyltransferase: MGAT2 (101942140).
Step 3: (GlcNAc)4 (Man)3 (Asn)1 => (GlcNAc)5 (Man)3 (Asn)1. UDP-N-acetyl-D-glucosamine + G00015 <=> UDP + G00019 (R05986, EC 2.4.1.144). Catalysed by beta-1,4-mannosyl-glycoprotein beta-1,4-N-acetylglucosaminyltransferase: MGAT3 (101950417).
Step 4: From the product of step 2: (GlcNAc)4 (Man)3 (Asn)1 => (GlcNAc)5 (Man)3 (Asn)1. UDP-N-acetyl-D-glucosamine + G00015 <=> UDP + G00020 (R05987, EC 2.4.1.145). Catalysed by alpha-1,3-mannosylglycoprotein beta-1,4-N-acetylglucosaminyltransferase A/B: MGAT4B (101945192), MGAT4A (101951561), MGAT4D (101952278).
Step 5: (GlcNAc)5 (Man)3 (Asn)1 => (GlcNAc)6 (Man)3 (Asn)1. UDP-N-acetyl-D-glucosamine + G00020 <=> UDP + G00021 (R05991, EC 2.4.1.155). Catalysed by alpha-1,3(6)-mannosylglycoprotein beta-1,6-N-acetyl-glucosaminyltransferase: MGAT5 (101938965); mannosyl alpha-1,6-glycoprotein beta-1,6-N-acetyl-glucosaminyltransferase, isozyme B: MGAT5B (101931772).
Step 6: (GlcNAc)6 (Man)3 (Asn)1 => (GlcNAc)7 (Man)3 (Asn)1. UDP-N-acetyl-D-glucosamine + G00021 <=> UDP + G00022 (R05992, EC 2.4.1.201). Catalysed by alpha-1,3-mannosylglycoprotein beta-1,4-N-acetylglucosaminyltransferase C: 101936161, 101937266, MGAT4C (101947319).
Step 7: From the product of step 2: (GlcNAc)4 (Man)3 (Asn)1 => Core fucose. GDP-L-fucose + G00015 <=> GDP + Core fucose (R05988, EC 2.4.1.68). Catalysed by glycoprotein 6-alpha-L-fucosyltransferase: FUT8 (101932923).
Step 8: Core fucose => (Gal)2 (GlcNAc)4 (LFuc)1 (Man)3 (Asn)1. 2 UDP-D-galactose + Core fucose <=> 2 UDP + G00017 (R05989, EC 2.4.1.38). Catalysed by beta-1,4-galactosyltransferase 1: B4GALT1 (101932379); beta-1,4-galactosyltransferase 2: B4GALT2 (101945883); beta-1,4-galactosyltransferase 3: 101933315, 101952944, B4GALT3 (101953612).
Step 9: (Gal)2 (GlcNAc)4 (LFuc)1 (Man)3 (Asn)1 => DS 3. 2 CMP-N-acetylneuraminate + G00017 <=> 2 CMP + DS 3 (R05990, EC 2.4.3.1). Catalysed by beta-galactoside alpha-2,6-sialyltransferase (sialyltransferase 1): 101939719, ST6GAL1 (101943605).

## N-glycan precursor trimming (module M00073, complete in this genome)
Step 1: (Glc)3 (GlcNAc)2 (Man)9 (Asn)1 => (Glc)2 (GlcNAc)2 (Man)9 (Asn)1. H2O + G00009 <=> beta-D-Glucose + G00171 (R05979, EC 3.2.1.106). Catalysed by mannosyl-oligosaccharide glucosidase: MOGS (101939841).
Step 2: (Glc)2 (GlcNAc)2 (Man)9 (Asn)1 => (Glc)1 (GlcNAc)2 (Man)9 (Asn)1. H2O + G00171 <=> D-Glucose + G00010 (R05980, EC 3.2.1.207). Catalysed by mannosyl-oligosaccharide alpha-1,3-glucosidase: GANAB (101940992).
Step 3: (Glc)1 (GlcNAc)2 (Man)9 (Asn)1 => (GlcNAc)2 (Man)9 (Asn)1. H2O + G00010 <=> D-Glucose + G00011 (R05981, EC 3.2.1.207). Catalysed by mannosyl-oligosaccharide alpha-1,3-glucosidase: GANAB.
Step 4: (GlcNAc)2 (Man)9 (Asn)1 => (GlcNAc)2 (Man)8 (Asn)1. H2O + G00011 <=> D-Mannose + G10694 (R06722, EC 3.2.1.209). Catalysed by endoplasmic reticulum Man9GlcNAc2 1,2-alpha-mannosidase: MAN1B1 (101947106).
Step 5: (GlcNAc)2 (Man)8 (Asn)1 => (GlcNAc)2 (Man)5 (Asn)1. G10694 + 3 H2O <=> G00012 + 3 D-Mannose (R12479, EC 3.2.1.113). Catalysed by mannosyl-oligosaccharide alpha-1,2-mannosidase: MAN1C1 (101932451), MAN1A2 (101948035), MAN1A1 (101950812).

## Further reactions
(Glc)3 (GlcNAc)2 (Man)9 (PP-Dol)1 + Protein asparagine => Dolichyl diphosphate + (Glc)3 (GlcNAc)2 (Man)9 (Asn)1. Protein asparagine + G00008 <=> Dolichyl diphosphate + G00009 (R05976, EC 2.4.99.18). Catalysed by dolichyl-diphosphooligosaccharide---protein glycosyltransferase subunit 4: OST4 (112061136); dolichyl-diphosphooligosaccharide---protein glycosyltransferase: STT3B (101933162), STT3A (101933331); dolichyl-diphosphooligosaccharide---protein glycosyltransferase subunit 1 (ribophorin I): RPN1 (101936320); dolichyl-diphosphooligosaccharide---protein glycosyltransferase subunit 2 (ribophorin II): RPN2 (101934416); dolichyl-diphosphooligosaccharide---protein glycosyltransferase subunit DDOST/WBP1: DDOST (101945490); dolichyl-diphosphooligosaccharide---protein glycosyltransferase subunit MAGT1/TUSC3: MAGT1 (101945095), TUSC3 (101950158); oligosaccharyltransferase complex subunit OSTC: OSTC (101931083); transmembrane protein 258: TMEM258 (103306552); dolichyl-diphosphooligosaccharide--protein glycosyltransferase subunit KCP2: KRTCAP2 (101931149).
Dolichol => Dolichyl phosphate. CTP + Dolichol <=> CDP + Dolichyl phosphate (R01018, EC 2.7.1.108). Catalysed by dolichol kinase: DOLK (101947859).
GDP-mannose + Dolichyl phosphate => Dolichyl phosphate D-mannose. GDP-mannose + Dolichyl phosphate <=> GDP + Dolichyl phosphate D-mannose (R01009, EC 2.4.1.83). Catalysed by dolichol-phosphate mannosyltransferase: DPM1 (101934472); dolichol phosphate-mannose biosynthesis regulatory protein: DPM2 (101941389); dolichol-phosphate mannosyltransferase subunit 3: DPM3 (101931898).
(GlcNAc)2 (Man)5 (Asn)1 => (GlcNAc)3 (Man)5 (Asn)1. UDP-N-acetyl-D-glucosamine + G00012 <=> UDP + G00013 (R05983, EC 2.4.1.101). Catalysed by alpha-1,3-mannosyl-glycoprotein beta-1,2-N-acetylglucosaminyltransferase: MGAT1 (101944629).
Dolichyl diphosphate => Dolichyl phosphate. Dolichyl diphosphate + H2O <=> Dolichyl phosphate + Orthophosphate (R01004, EC 3.6.1.43). Catalysed by dolichyldiphosphatase: DOLPP1 (101945106).
Polyprenol => Dolichol. Dolichol + NADP+ <=> Polyprenol + NADPH + H+ (R12299, EC 1.3.1.94). Catalysed by 3-oxo-5-alpha-steroid 4-dehydrogenase 3 / polyprenol reductase: SRD5A3 (101937467).
Polyprenol => ditrans,polycis-Polyprenal. Polyprenol + NAD+ <=> ditrans,polycis-Polyprenal + NADH + H+ (R13402, EC 1.1.1.441). Catalysed by polyprenol dehydrogenase [NAD(P)H]: DHRSX (101938065).
ditrans,polycis-Polyprenal => Dolichal. Dolichal + NADP+ <=> ditrans,polycis-Polyprenal + NADPH + H+ (R13444, EC 1.3.1.94). Catalysed by 3-oxo-5-alpha-steroid 4-dehydrogenase 3 / polyprenol reductase: SRD5A3.
Dolichal => Dolichol. Dolichol + NADP+ <=> Dolichal + NADPH + H+ (R13403, EC 1.1.1.441). Catalysed by polyprenol dehydrogenase [NAD(P)H]: DHRSX.

## Interactions and regulation (reference wiring, genes placed by orthology)
MAN1B1 is linked to MAN1C1/MAN1A2/MAN1A1 (relation type not given).
MAN1C1/MAN1A2/MAN1A1 is linked to MGAT1 (relation type not given).

## Other genes on the map
ST6GAL2 (101950728): beta-galactoside alpha-2,6-sialyltransferase 2 isoform X1 [K00779; EC 2.4.3.1]

## Modules complete in this genome
N-glycan precursor biosynthesis (M00055)
N-glycan precursor trimming (M00073)
N-glycan biosynthesis, complex type (M00075)
